Fatty acid biosynthesis in Prauserella flavalba

Class: Lipid metabolism. Proteins placed by automatic annotation (unreviewed entries).

Member: beta-ketoacyl-[acyl-carrier-protein] synthase III (EC 2.3.1.180). Genes: fabH (BA062_29355, A0A318LE32)
  malonyl-[ACP] + acetyl-CoA + H(+) = 3-oxobutanoyl-[ACP] + CO2 + CoA [RHEA:12080]
Member: beta-ketoacyl-[acyl-carrier-protein] synthase III (EC 2.3.1.180); branched-chain beta-ketoacyl-[acyl-carrier-protein] synthase (EC 2.3.1.300). Genes: fabH (BA062_03085, A0A318LU44)
  malonyl-[ACP] + acetyl-CoA + H(+) = 3-oxobutanoyl-[ACP] + CO2 + CoA [RHEA:12080]
  2-methylpropanoyl-CoA + malonyl-[ACP] + H(+) = 4-methyl-3-oxopentanoyl-[ACP] + CO2 + CoA [RHEA:42268]
  3-methylbutanoyl-CoA + malonyl-[ACP] + H(+) = 5-methyl-3-oxohexanoyl-[ACP] + CO2 + CoA [RHEA:42272]
  (2S)-2-methylbutanoyl-CoA + malonyl-[ACP] + H(+) = (4S)-4-methyl-3-oxohexanoyl-[ACP] + CO2 + CoA [RHEA:42276]
Member: beta-ketoacyl-[acyl-carrier-protein] synthase I (EC 2.3.1.41); beta-ketoacyl-[acyl-carrier-protein] synthase II (EC 2.3.1.179). Genes: BA062_29345 (A0A318LH03)
  a fatty acyl-[ACP] + malonyl-[ACP] + H(+) = a 3-oxoacyl-[ACP] + holo-[ACP] + CO2 [RHEA:22836]
  (9Z)-hexadecenoyl-[ACP] + malonyl-[ACP] + H(+) = 3-oxo-(11Z)-octadecenoyl-[ACP] + holo-[ACP] + CO2 [RHEA:55040]
Other members. Genes: acpP (BA062_29350, A0A318LES3), BA062_07160 (A0A318LL51), acpP (BA062_05180, A0A318LX02)
